beta-Lactam resistance - Clostridium novyi
KEGG pathway cno01501
Organism: Clostridium novyi (Prokaryotes > Bacteria > Clostridia > Clostridium)
Genes are placed on KEGG's reference pathway by orthology. The organism may not use every step.
Class: Human Diseases > Drug resistance: antimicrobial

[Interactions and regulation (reference wiring, genes placed by orthology)]
NT01CX_2004 [bla2] inhibits beta-Lactam antibiotics.
beta-Lactam antibiotics inhibits ponA and NT01CX_1691 [mrdA].
beta-Lactam antibiotics indirectly activates NT01CX_1740 [oppA] group (NT01CX_1740 [oppA], NT01CX_2054 [oppA], NT01CX_0428 [oppA], NT01CX_1741 [oppB], NT01CX_1742 [oppC], NT01CX_1743 [oppD], NT01CX_1744 [oppF]).
beta-Lactam antibiotics activates NT01CX_1184 [blaR1].

[Genes]
NT01CX_1740: ABC-type dipeptide/oligopeptide/nickel transport systems, periplasmic components [K15580]
NT01CX_2054: ABC-type dipeptide/oligopeptide/nickel transport systems, periplasmic components [K15580]
NT01CX_0428: probable peptide ABC-type transporter, periplasmic binding component, putative [K15580]
NT01CX_1741: oligopeptide ABC transporter, permease protein [K15581]
NT01CX_1742: ABC-type dipeptide/oligopeptide/nickel transport systems, permease components [K15582]
NT01CX_1743: oligopeptide ABC transporter, ATPase component CAC3629 [K15583]
NT01CX_1744: oligopeptide ABC transporter, ATPase component CAC3628 [K10823]
NT01CX_1184: conserved protein [K02172]
ponA (NT01CX_1810): Penicillin-binding protein 1A/1B [K05366; EC 2.4.99.28, 3.4.16.4]
NT01CX_1691: penicillin-binding protein 2 [K05515; EC 3.4.16.4]
NT01CX_2004: conserved hypothetical protein [K17837; EC 3.5.2.6]
